Lipoprotein biosynthesis (diacylglyceryl transfer) in Lentzea guizhouensis

Class: Protein modification. Proteins placed by automatic annotation (unreviewed entries).

Member: phosphatidylglycerol--prolipoprotein diacylglyceryl transferase (EC 2.5.1.145). Genes: lgt (BBK82_23370, A0A1B2HYZ2)
  L-cysteinyl-[prolipoprotein] + a 1,2-diacyl-sn-glycero-3-phospho-(1'-sn-glycerol) = an S-1,2-diacyl-sn-glyceryl-L-cysteinyl-[prolipoprotein] + sn-glycerol 1-phosphate + H(+) [RHEA:56712]
